Organism: Streptomyces vietnamensis. Proteins placed by automatic annotation (unreviewed entries).

Sub-pathway: L-threonine from L-aspartate
Step 1 of 5: aspartate kinase (EC 2.7.2.4). Genes: SVTN_17485 (A0A0B5I8C9)
  L-aspartate + ATP = 4-phospho-L-aspartate + ADP [RHEA:23776]
Step 2 of 5: aspartate-semialdehyde dehydrogenase (EC 1.2.1.11). Genes: asd (SVTN_13085, A0A0B5HXW6), SVTN_17480 (A0A0B5I694)
  L-aspartate 4-semialdehyde + phosphate + NADP(+) = 4-phospho-L-aspartate + NADPH + H(+) [RHEA:24284]
Step 3 of 5: homoserine dehydrogenase (EC 1.1.1.3). Genes: SVTN_25805 (A0A0B5I3Y9)
  L-homoserine + NAD(+) = L-aspartate 4-semialdehyde + NADH + H(+) [RHEA:15757]
  L-homoserine + NADP(+) = L-aspartate 4-semialdehyde + NADPH + H(+) [RHEA:15761]
Step 4 of 5: homoserine kinase (EC 2.7.1.39). Genes: thrB (SVTN_25815, A0A0B5ICA4)
  L-homoserine + ATP = O-phospho-L-homoserine + ADP + H(+) [RHEA:13985]
Step 5 of 5: threonine synthase (EC 4.2.3.1). Genes: SVTN_25810 (A0A0B5IA23)
  O-phospho-L-homoserine + H2O = L-threonine + phosphate [RHEA:10840]

Pathway: L-threonine biosynthesis (amino-acid biosynthesis) in Streptomyces vietnamensis.
